Alanine, aspartate and glutamate metabolism - Gordonia jinghuaiqii
KEGG pathway gji00250
Organism: Gordonia jinghuaiqii (Prokaryotes > Bacteria > Actinomycetota > Gordonia)
Derived from the reference map by orthology, which does not show that the pathway is active here.
Class: Metabolism > Amino acid metabolism

## GABA (gamma-Aminobutyrate) shunt (module M00027, complete in this genome)
Step 1: L-Glutamate => 4-Aminobutanoate. L-Glutamate <=> 4-Aminobutanoate + CO2 (R00261, EC 4.1.1.15). Catalysed by glutamate decarboxylase: H1R19_01815, H1R19_09700.
Step 2: 4-Aminobutanoate <=> Succinate semialdehyde. 4-Aminobutanoate + 2-Oxoglutarate <=> Succinate semialdehyde + L-Glutamate (R01648, EC 2.6.1.19). Catalysed by 4-aminobutyrate aminotransferase: H1R19_19405.
Step 3: Succinate semialdehyde => Succinate. Succinate semialdehyde + NAD+ + H2O <=> Succinate + NADH + H+ (R00713, EC 1.2.1.16). Catalysed by succinate-semialdehyde dehydrogenase / glutarate-semialdehyde dehydrogenase: H1R19_00635, H1R19_04645, H1R19_05005, H1R19_12990, H1R19_19415, H1R19_21170. Alternatively: Succinate semialdehyde + NADP+ + H2O <=> Succinate + NADPH + H+ (R00714, EC 1.2.1.16, 1.2.1.79). Catalysed by succinate-semialdehyde dehydrogenase / glutarate-semialdehyde dehydrogenase: H1R19_00635, H1R19_04645, H1R19_05005, H1R19_12990, H1R19_19415, H1R19_21170.

## Further reactions
* L-Glutamate <=> Ammonia + 2-Oxoglutarate. L-Glutamate + NAD+ + H2O <=> 2-Oxoglutarate + Ammonia + NADH + H+ (R00243, EC 1.4.1.2). Catalysed by glutamate dehydrogenase: H1R19_09715.
* L-Glutamate <=> Ammonia + 2-Oxoglutarate. L-Glutamate + NADP+ + H2O <=> 2-Oxoglutarate + Ammonia + NADPH + H+ (R00248, EC 1.4.1.13, 1.4.1.4). Catalysed by glutamate dehydrogenase (NADP+): gdhA (H1R19_13020); glutamate synthase (NADPH) large chain: gltB (H1R19_00590), gltB (H1R19_14200); glutamate synthase (NADPH) small chain: H1R19_00595, H1R19_14195.
* L-Glutamine + 2-Oxoglutarate => L-Glutamate. 2 L-Glutamate + NADP+ <=> L-Glutamine + 2-Oxoglutarate + NADPH + H+ (R00114, EC 1.4.1.13). Catalysed by glutamate synthase (NADPH) large chain: gltB; glutamate synthase (NADPH) small chain: H1R19_00595, H1R19_14195.
* L-Glutamate => L-Glutamine. ATP + L-Glutamate + Ammonia <=> ADP + Orthophosphate + L-Glutamine (R00253, EC 6.3.1.2). Catalysed by glutamine synthetase: H1R19_01220, H1R19_06420, glnA (H1R19_14865), glnA (H1R19_14910), H1R19_22215, glnT (H1R19_22710).
* L-Glutamine => Ammonia + L-Glutamate. L-Glutamine + H2O <=> L-Glutamate + Ammonia (R00256, EC 3.5.1.2, 6.3.5.5). Catalysed by glutaminase: glsA (H1R19_09385); carbamoyl-phosphate synthase large subunit: carB (H1R19_11295); carbamoyl-phosphate synthase small subunit: carA (H1R19_11290); phosphoribosylformylglycinamidine synthase subunit PurQ / glutaminase: purQ (H1R19_03570).
* L-Glutamine => Carbamoyl phosphate. 2 ATP + L-Glutamine + HCO3- + H2O <=> 2 ADP + Orthophosphate + L-Glutamate + Carbamoyl phosphate (R00575, EC 6.3.5.5). Catalysed by carbamoyl-phosphate synthase large subunit: carB; carbamoyl-phosphate synthase small subunit: carA.
* L-Glutamine => D-Glucosamine 6-phosphate. L-Glutamine + D-Fructose 6-phosphate <=> L-Glutamate + D-Glucosamine 6-phosphate (R00768, EC 2.6.1.16). Catalysed by glutamine---fructose-6-phosphate transaminase (isomerizing): glmS (H1R19_08215).
* L-Glutamine => 5-Phosphoribosylamine. 5-Phosphoribosylamine + Diphosphate + L-Glutamate <=> L-Glutamine + 5-Phospho-alpha-D-ribose 1-diphosphate + H2O (R01072, EC 2.4.2.14). Catalysed by amidophosphoribosyltransferase: H1R19_04180.
* (S)-1-Pyrroline-5-carboxylate <=> L-Glutamate. (S)-1-Pyrroline-5-carboxylate + NAD+ + 2 H2O <=> L-Glutamate + NADH + H+ (R00707, EC 1.2.1.88). Catalysed by 1-pyrroline-5-carboxylate dehydrogenase: pruA (H1R19_06410).
* (S)-1-Pyrroline-5-carboxylate <=> L-Glutamate. (S)-1-Pyrroline-5-carboxylate + NADP+ + 2 H2O <=> L-Glutamate + NADPH + H+ (R00708, EC 1.2.1.88). Catalysed by 1-pyrroline-5-carboxylate dehydrogenase: pruA.
* L-Alanine <=> Pyruvate. L-Alanine + 2-Oxoglutarate <=> Pyruvate + L-Glutamate (R00258, EC 2.6.1.2). Catalysed by alanine-synthesizing transaminase: H1R19_20685.
* Pyruvate => L-Alanine. L-Alanine + NAD+ + H2O <=> Pyruvate + Ammonia + NADH + H+ (R00396, EC 1.4.1.1). Catalysed by alanine dehydrogenase: ald (H1R19_10430).
* L-Aspartate => Oxaloacetate. L-Aspartate + H2O + Oxygen <=> Oxaloacetate + Ammonia + Hydrogen peroxide (R00357, EC 1.4.3.16). Catalysed by L-aspartate oxidase: nadB (H1R19_21775).
* L-Asparagine => L-Aspartate. L-Asparagine + H2O <=> L-Aspartate + Ammonia (R00485, EC 3.5.1.1). Catalysed by L-asparaginase: H1R19_14475.
* L-Aspartate <=> L-Asparagine. ATP + L-Aspartate + L-Glutamine + H2O <=> AMP + Diphosphate + L-Asparagine + L-Glutamate (R00578, EC 6.3.5.4). Catalysed by asparagine synthase (glutamine-hydrolysing): asnB (H1R19_14780), H1R19_17875.
* L-Aspartate => N6-(1,2-Dicarboxyethyl)-AMP. GTP + IMP + L-Aspartate <=> GDP + Orthophosphate + N6-(1,2-Dicarboxyethyl)-AMP (R01135, EC 6.3.4.4). Catalysed by adenylosuccinate synthase: H1R19_19195.
* N6-(1,2-Dicarboxyethyl)-AMP => Fumarate. N6-(1,2-Dicarboxyethyl)-AMP <=> Fumarate + AMP (R01083, EC 4.3.2.2). Catalysed by adenylosuccinate lyase: H1R19_03530.
* L-Aspartate => N-Carbamoyl-L-aspartate. Carbamoyl phosphate + L-Aspartate <=> Orthophosphate + N-Carbamoyl-L-aspartate (R01397, EC 2.1.3.2). Catalysed by aspartate carbamoyltransferase catalytic subunit: H1R19_11275.
* L-Aspartate => N-(L-Arginino)succinate. ATP + L-Citrulline + L-Aspartate <=> AMP + Diphosphate + N-(L-Arginino)succinate (R01954, EC 6.3.4.5). Catalysed by argininosuccinate synthase: H1R19_13625.
* N-(L-Arginino)succinate => Fumarate. N-(L-Arginino)succinate <=> Fumarate + L-Arginine (R01086, EC 4.3.2.1). Catalysed by argininosuccinate lyase: argH (H1R19_13620).

## Modules complete in this genome
* GABA (gamma-Aminobutyrate) shunt (M00027)
